Organism: Chondrus crispus
Source: MapMan bin assignment (Mercator4 X4, Ensembl Plants 39)

Genes assigned to this bin (1):
- CHC_T00003849001 (hypothetical protein)

MapMan bin: Protein degradation > peptide tagging > Ubiquitin (UBQ)-anchor addition (ubiquitylation) > UBQ-ligase E3 activities > Cullin-based ubiquitylation complexes > CUL4-DDB1 ubiquitination complexes > COP10-DET1 (CDD) subcomplex > DET1 regulator component
Identifier: 19.4.1.5.4.3.2.3
Parent bin: Protein degradation > peptide tagging > Ubiquitin (UBQ)-anchor addition (ubiquitylation) > UBQ-ligase E3 activities > Cullin-based ubiquitylation complexes > CUL4-DDB1 ubiquitination complexes > COP10-DET1 (CDD) subcomplex
